Alpha-ribazole biosynthesis in Priestia filamentosa

Class: Nucleoside biosynthesis. Proteins placed by automatic annotation (unreviewed entries).

Sub-pathway: alpha-ribazole from 5,6-dimethylbenzimidazole
Step 1 of 2: nicotinate-nucleotide--dimethylbenzimidazole phosphoribosyltransferase (EC 2.4.2.21). Genes: cobT (BEH_03755, A0A0H4KLH2)
  5,6-dimethylbenzimidazole + nicotinate beta-D-ribonucleotide = alpha-ribazole 5'-phosphate + nicotinate + H(+) [RHEA:11196]
